Galactose metabolism in Pannonibacter tanglangensis

Class: Carbohydrate metabolism. Proteins placed by automatic annotation (unreviewed entries).

Member: UDP-glucose 4-epimerase (EC 5.1.3.2). Genes: galE (GWI72_09910, A0A7X5J971)
  UDP-alpha-D-glucose = UDP-alpha-D-galactose [RHEA:22168]
